Arginine and proline metabolism - Guptibacillus hwajinpoensis
KEGG pathway phj00330
Organism: Guptibacillus hwajinpoensis (Prokaryotes > Bacteria > Bacilli > Guptibacillus)
Derived from the reference map by orthology, which does not show that the pathway is active here.
Class: Metabolism > Amino acid metabolism

## Proline metabolism (module M00972, complete in this genome)
Step 1: L-Ornithine <=> L-Glutamate 5-semialdehyde. L-Ornithine + 2-Oxoglutarate <=> L-Glutamate 5-semialdehyde + L-Glutamate (R00667, EC 2.6.1.13). Catalysed by ornithine--oxo-acid transaminase: LC071_13775, LC071_20395.
Step 2: L-Glutamate 5-semialdehyde <=> (S)-1-Pyrroline-5-carboxylate. L-Glutamate 5-semialdehyde <=> (S)-1-Pyrroline-5-carboxylate + H2O (R03314). Non-enzymatic.
Step 3: (S)-1-Pyrroline-5-carboxylate <=> L-Proline. L-Proline + NAD+ <=> (S)-1-Pyrroline-5-carboxylate + NADH + H+ (R01248, EC 1.5.1.2). Catalysed by pyrroline-5-carboxylate reductase: proC (LC071_03325), proC (LC071_05950), proC (LC071_06305). Alternatively: L-Proline + NADP+ <=> (S)-1-Pyrroline-5-carboxylate + NADPH + H+ (R01251, EC 1.5.1.2). Catalysed by pyrroline-5-carboxylate reductase: proC.
Step 4: L-Proline => (S)-1-Pyrroline-5-carboxylate. L-Proline + Quinone <=> (S)-1-Pyrroline-5-carboxylate + Hydroquinone (R01253, EC 1.5.5.2). Catalysed by proline dehydrogenase: LC071_07345.

## Proline biosynthesis, glutamate => proline (module M00015, complete in this genome)
Step 1: L-Glutamate => L-Glutamyl 5-phosphate. ATP + L-Glutamate <=> ADP + L-Glutamyl 5-phosphate (R00239, EC 2.7.2.11). Catalysed by glutamate 5-kinase: proB (LC071_06430), proB (LC071_07630).
Step 2: L-Glutamyl 5-phosphate => L-Glutamate 5-semialdehyde. L-Glutamate 5-semialdehyde + Orthophosphate + NADP+ <=> L-Glutamyl 5-phosphate + NADPH + H+ (R03313, EC 1.2.1.41). Catalysed by glutamate-5-semialdehyde dehydrogenase: LC071_06435.
Step 3: L-Glutamate 5-semialdehyde <=> (S)-1-Pyrroline-5-carboxylate. L-Glutamate 5-semialdehyde <=> (S)-1-Pyrroline-5-carboxylate + H2O (R03314). Non-enzymatic.
Step 4: (S)-1-Pyrroline-5-carboxylate <=> L-Proline. Reaction R01251 (proC), as in step 3 of module M00972.

## Polyamine biosynthesis, arginine => agmatine => putrescine => spermidine (module M00133, partly present)
Step 1: L-Arginine => Agmatine. Reaction R00566. No gene is listed for this step.
Step 2: Agmatine => Putrescine. Agmatine + H2O <=> Putrescine + Urea (R01157, EC 3.5.3.11). Catalysed by agmatinase: speB (LC071_10625).
Step 3: New starting compound: S-Adenosyl-L-methionine => S-Adenosylmethioninamine. S-Adenosyl-L-methionine + H+ <=> S-Adenosylmethioninamine + CO2 (R00178, EC 4.1.1.50). Catalysed by S-adenosylmethionine decarboxylase: speD (LC071_05495), speD (LC071_06290).
Step 4: S-Adenosylmethioninamine + Putrescine => Spermidine. S-Adenosylmethioninamine + Putrescine <=> 5'-Methylthioadenosine + Spermidine (R01920, EC 2.5.1.16). Catalysed by spermidine synthase: LC071_05660, speE (LC071_10630).

## GABA biosynthesis, eukaryotes, putrescine => GABA (module M00135, partly present)
Step 1: Putrescine => N-Acetylputrescine. Reaction R01156. No gene is listed for this step.
Step 2: N-Acetylputrescine => N4-Acetylaminobutanal. N-Acetylputrescine + H2O + Oxygen <=> N4-Acetylaminobutanal + Ammonia + Hydrogen peroxide (R04025, EC 1.4.3.4). Catalysed by monoamine oxidase: LC071_01185, LC071_17595.
Step 3: N4-Acetylaminobutanal => 4-Acetamidobutanoate. N4-Acetylaminobutanal + NAD+ + H2O <=> 4-Acetamidobutanoate + NADH + H+ (R05050, EC 1.2.1.3). Catalysed by aldehyde dehydrogenase (NAD+): LC071_06285, LC071_11000, LC071_11300, LC071_13655, LC071_19385.
Step 4: 4-Acetamidobutanoate => 4-Aminobutanoate. Reaction R01987. No gene is listed for this step.

## Further reactions
L-Glutamate 5-semialdehyde => L-Glutamate. L-Glutamate 5-semialdehyde + NADP+ + H2O <=> L-Glutamate + NADPH + H+ (R13148, EC 1.2.1.88). Catalysed by 1-pyrroline-5-carboxylate dehydrogenase: pruA (LC071_16515).
L-Arginine => L-Ornithine. L-Arginine + H2O <=> L-Ornithine + Urea (R00551, EC 3.5.3.1). Catalysed by arginase: rocF (LC071_12845).
N(omega)-Hydroxyarginine => Nitric oxide. 2 N(omega)-Hydroxyarginine + Reduced flavodoxin + 2 Oxygen <=> 2 L-Citrulline + 2 Nitric oxide + Oxidized flavodoxin + 2 H2O (R11713, EC 1.14.14.47). Catalysed by nitric-oxide synthase, bacterial: LC071_00940.
4-Guanidinobutanamide => 4-Guanidinobutanoate. 4-Guanidinobutanamide + H2O <=> 4-Guanidinobutanoate + Ammonia (R03180, EC 3.5.1.4). Catalysed by amidase: LC071_02575, LC071_15700, LC071_17490.
L-Arginine => N(omega)-Hydroxyarginine. 2 L-Arginine + 2 Reduced flavodoxin + 2 Oxygen <=> 2 N(omega)-Hydroxyarginine + 2 Oxidized flavodoxin + 2 H2O (R11712, EC 1.14.14.47). Catalysed by nitric-oxide synthase, bacterial: LC071_00940.
4-Aminobutyraldehyde => 4-Aminobutanoate. 4-Aminobutyraldehyde + NADP+ + H2O <=> 4-Aminobutanoate + NADPH + H+ (R01986, EC 1.2.1.3). Catalysed by aldehyde dehydrogenase (NAD+): LC071_06285, LC071_11000, LC071_11300, LC071_13655, LC071_19385.
4-Aminobutyraldehyde => 4-Aminobutanoate. 4-Aminobutyraldehyde + NAD+ + H2O <=> 4-Aminobutanoate + NADH + H+ (R02549, EC 1.2.1.3). Catalysed by aldehyde dehydrogenase (NAD+): LC071_06285, LC071_11000, LC071_11300, LC071_13655, LC071_19385.
L-Glutamate 5-semialdehyde => L-Glutamate. L-Glutamate 5-semialdehyde + NAD+ + H2O <=> L-Glutamate + NADH + H+ (R00245, EC 1.2.1.88). Catalysed by 1-pyrroline-5-carboxylate dehydrogenase: pruA.
(S)-1-Pyrroline-5-carboxylate => L-Glutamate. (S)-1-Pyrroline-5-carboxylate + NAD+ + 2 H2O <=> L-Glutamate + NADH + H+ (R00707, EC 1.2.1.88). Catalysed by 1-pyrroline-5-carboxylate dehydrogenase: pruA.
L-1-Pyrroline-3-hydroxy-5-carboxylate => Hydroxyproline. Hydroxyproline + NAD+ <=> L-1-Pyrroline-3-hydroxy-5-carboxylate + NADH + H+ (R03291, EC 1.5.1.2). Catalysed by pyrroline-5-carboxylate reductase: proC.
L-1-Pyrroline-3-hydroxy-5-carboxylate => Hydroxyproline. Hydroxyproline + NADP+ <=> L-1-Pyrroline-3-hydroxy-5-carboxylate + NADPH + H+ (R03293, EC 1.5.1.2). Catalysed by pyrroline-5-carboxylate reductase: proC.
L-4-Hydroxyglutamate semialdehyde => L-erythro-4-Hydroxyglutamate. L-erythro-4-Hydroxyglutamate + NADH + H+ <=> L-4-Hydroxyglutamate semialdehyde + NAD+ + H2O (R05051, EC 1.2.1.88). Catalysed by 1-pyrroline-5-carboxylate dehydrogenase: pruA.
L-erythro-4-Hydroxyglutamate => (4R)-4-Hydroxy-2-oxoglutarate. L-erythro-4-Hydroxyglutamate + 2-Oxoglutarate <=> (4R)-4-Hydroxy-2-oxoglutarate + L-Glutamate (R05052, EC 2.6.1.1). Catalysed by aspartate aminotransferase: LC071_02375.
L-erythro-4-Hydroxyglutamate => (4R)-4-Hydroxy-2-oxoglutarate. D-Aspartate + (4R)-4-Hydroxy-2-oxoglutarate <=> Oxaloacetate + L-erythro-4-Hydroxyglutamate (R05053, EC 2.6.1.21). Catalysed by D-alanine transaminase: dat (LC071_00155).
L-1-Pyrroline-3-hydroxy-5-carboxylate => L-erythro-4-Hydroxyglutamate. L-1-Pyrroline-3-hydroxy-5-carboxylate + NAD+ + 2 H2O <=> L-erythro-4-Hydroxyglutamate + NADH + H+ (R04444, EC 1.2.1.88). Catalysed by 1-pyrroline-5-carboxylate dehydrogenase: pruA.
L-1-Pyrroline-3-hydroxy-5-carboxylate => L-erythro-4-Hydroxyglutamate. L-1-Pyrroline-3-hydroxy-5-carboxylate + NADP+ + 2 H2O <=> L-erythro-4-Hydroxyglutamate + NADPH + H+ (R04445, EC 1.2.1.88). Catalysed by 1-pyrroline-5-carboxylate dehydrogenase: pruA.
D-Proline => 5-Aminopentanoate. 5-Aminopentanoate <=> D-Proline (R02825, EC 1.21.4.1). Catalysed by D-proline reductase (dithiol) PrdB: LC071_20145.
Peptide => L-Proline. Peptide + H2O <=> L-Proline + Peptide (R00135, EC 3.4.11.5). Catalysed by proline iminopeptidase: LC071_03795, LC071_16845.

## Compounds on the reference map, across all species
Peptide; S-Adenosyl-L-methionine; Pyruvate; L-Glutamate; Glyoxylate; L-Arginine; L-Ornithine; Urea; Putrescine; L-Proline; Agmatine; Sarcosine; p-Coumaroyl-CoA; Creatine; Spermidine; 4-Aminobutanoate; Feruloyl-CoA; 5-Aminopentanoate; N-Carbamoylputrescine; L-Aspartate 4-semialdehyde; Nitric oxide; 4-Aminobutyraldehyde; Guanidinoacetate; Spermine; D-Proline; Creatinine; Homocarnosine; 1,3-Diaminopropane; 4-Guanidinobutanoate; N-Carbamoylsarcosine; 5-Amino-2-oxopentanoic acid; S-Adenosylmethioninamine; Hydroxyproline; L-Glutamate 5-semialdehyde; N-Acetyl-L-glutamate 5-semialdehyde; Nopaline; Phosphocreatine; N-Methylhydantoin; 4-Guanidinobutanal; N-Acetylputrescine; 4-Acetamidobutanoate; 4-Guanidinobutanamide; Phosphoguanidinoacetate; L-Glutamyl 5-phosphate; N2-Succinyl-L-arginine; Norspermidine; N2-Succinyl-L-ornithine; 1-Pyrroline-2-carboxylate; 5-Guanidino-2-oxopentanoate; (S)-1-Pyrroline-5-carboxylate; Octopine; L-1-Pyrroline-3-hydroxy-5-carboxylate; trans-3-Hydroxy-L-proline; N-Succinyl-L-glutamate; N-Succinyl-L-glutamate 5-semialdehyde; N(omega)-Hydroxyarginine; N4-Acetylaminobutanal; L-4-Hydroxyglutamate semialdehyde; L-Arginine phosphate; (4R)-4-Hydroxy-2-oxoglutarate; L-erythro-4-Hydroxyglutamate; Feruloylputrescine; gamma-L-Glutamylputrescine; gamma-Glutamyl-gamma-aminobutyraldehyde; 4-(L-gamma-Glutamylamino)butanoate; Carboxyspermidine; Carboxynorspermidine; p-Coumaroylputrescine; cis-3-Hydroxy-L-proline; N1-(3-Aminopropyl)agmatine; N1-[(S)-3-amino-3-carboxypropyl]agmatine

## Modules complete in this genome
Proline biosynthesis, glutamate => proline (M00015)
Proline degradation, proline => glutamate (M00970)
Proline metabolism (M00972)

## Related pathways
Citrate cycle (TCA cycle); Arginine biosynthesis; Alanine, aspartate and glutamate metabolism; Glycine, serine and threonine metabolism; Cysteine and methionine metabolism; Lysine degradation; beta-Alanine metabolism; D-Amino acid metabolism; Glutathione metabolism; Glyoxylate and dicarboxylate metabolism; Butanoate metabolism; Pantothenate and CoA biosynthesis
